Pathway: Autoimmune thyroid disease - Pteropus vampyrus (large flying fox)
KEGG pathway pvp05320
Organism: Pteropus vampyrus (large flying fox) (Eukaryotes > Animals > Mammals > Chiroptera)
The steps and any description are KEGG's general ones. This genome's genes are matched to them by orthology.
Class: Human Diseases > Immune disease

The classification of autoimmune throid disease (AITD) includes Hashimoto's thyroiditis (HT) or chronic autoimmune thyroiditis and its variants, Graves' disease (GD) and autoimmune atrophic thyroiditis or primary myxedema. HT is characterized by the presence of goitre, thyroid autoantibodies against thyroid peroxidase (TPO) and thyroglobulin (Tg) in serum and varying degrees of thyroid dysfunction. During HT, self-reactive CD4+ T lymphocytes (Th) recruit B cells and CD8+ T cells (CTL) into the thyroid. Disease progression leads to the death of thyroid cells and hypothyroidism. Both autoantibodies and thyroid-specific cytotoxic T lymphocytes (CTLs) have been proposed to be responsible for autoimmune thyrocyte depletion. In GD, the TSH-R is the most important autoantigen. Antibodies directed against it mimic the effects of the hormone on thyroid cells, TSH, stimulating autonomous production of thyroxine and triiodothyronine and causing hyperthyroidism. The presence of TSH-R-blocking antibodies that bind the TSH receptor in a similar fashion to the antibodies in patients with Grave's disease but that block rather than activate the receptor explains some cases of atrophic hypothyroidism.

## Interactions and regulation (reference wiring, genes placed by orthology)
  Key: -> activation, -| inhibition, => induced expression, =| repressed expression, --- binding, -+- dissociation, ..> indirect effect, -/- lost interaction, ... state change.
  CD80/CD86 -> CD28
  FASLG -> FAS
  CD40LG -> CD40
  CD86 -> CD28

## Genes
  CD86 (105288864): T-lymphocyte activation antigen CD86 [K05413]
  TSHR (105290108): thyrotropin receptor isoform X1 [K04249]
  FAS (105293104): tumor necrosis factor receptor superfamily member 6 isoform X5 [K04390]
  105293481: H-2 class I histocompatibility antigen, Q10 alpha chain-like isoform X3 [K06751]
  IL5 (105293547): interleukin-5 [K05428]
  IL4 (105293550): interleukin-4 [K05430]
  TSHB (105296493): thyrotropin subunit beta [K05251]
  CGA (105296996): glycoprotein hormones alpha chain isoform X2 [K08522]
  CD40 (105298191): tumor necrosis factor receptor superfamily member 5 isoform X1 [K03160]
  CTLA4 (105298421): cytotoxic T-lymphocyte protein 4 isoform X1 [K06538]
  CD28 (105298423): T-cell-specific surface glycoprotein CD28 isoform X1 [K06470]
  105298437: interferon alpha [K05414]
  FASLG (105299797): tumor necrosis factor ligand superfamily member 6 [K04389]
  PRF1 (105300124): perforin-1 [K07818]
  105300960: HLA class II histocompatibility antigen, DQ alpha 2 chain-like [K06752]
  105300961: HLA class II histocompatibility antigen, DQ beta 1 chain isoform X1 [K06752]
  105300962: HLA class II histocompatibility antigen, DQ alpha 2 chain-like [K06752]
  105300964: HLA class II histocompatibility antigen, DO beta chain [K06752]
  105300969: HLA class II histocompatibility antigen, DM beta chain [K06752]
  105300971: HLA class II histocompatibility antigen, DM alpha chain isoform X3 [K06752]
  105300973: HLA class II histocompatibility antigen, DO alpha chain isoform X1 [K06752]
  105301004: LOW QUALITY PROTEIN: DLA class II histocompatibility antigen, DR-1 beta chain-like [K06752]
  105301039: LOW QUALITY PROTEIN: HLA class II histocompatibility antigen, DP beta 1 chain [K06752]
  IL2 (105302208): interleukin-2 [K05429]
  CD80 (105302220): T-lymphocyte activation antigen CD80 [K05412]
  105302752: granzyme B-like [K01353; EC 3.4.21.79]
  105302756: mast cell protease 3-like [K01353; EC 3.4.21.79]
  105305274: HLA class II histocompatibility antigen, DR alpha chain [K06752]
  105305333: DLA class II histocompatibility antigen, DR-1 beta chain [K06752]
  105305341: HLA class I histocompatibility antigen, B-14 alpha chain-like [K06751]
  TPO (105306937): thyroid peroxidase [K00431; EC 1.11.1.8]
  CD40LG (105307045): CD40 ligand [K03161]
  IL10 (105308926): interleukin-10 [K05443]
  105309143: interferon alpha [K05414]
  105309144: interferon alpha [K05414]
  105309148: interferon alpha [K05414]
  105309227: HLA class II histocompatibility antigen, DR beta 5 chain-like [K06752]
  105309601: patr class I histocompatibility antigen, A-2 alpha chain-like [K06751]
  105309848: HLA class I histocompatibility antigen, B-38 alpha chain-like isoform X2 [K06751]
  105309864: HLA class I histocompatibility antigen, B-54 alpha chain-like [K06751]
  105310129: HLA class I histocompatibility antigen, B-40 alpha chain-like [K06751]
  105310204: SLA class II histocompatibility antigen, DQ haplotype D alpha chain-like [K06752]
  105310338: HLA class II histocompatibility antigen, DQ beta 1 chain-like [K06752]
  105311725: HLA class I histocompatibility antigen, B-54 alpha chain-like [K06751]

## Compounds on the reference map, across all species
Iodine; Thyroxine; Triiodothyronine

## Related pathways
  Apoptosis; Cell adhesion molecule (CAM) interaction; Complement and coagulation cascades; Antigen processing and presentation; T cell receptor signaling pathway; B cell receptor signaling pathway; Thyroid hormone synthesis
